FoF1-type ATP synthase in Carboxydocella thermautotrophica 41

Genome GCA_003054495.1 (Clostridia); 9 of 12 orthologous groups present.

- AtpA, FoF1-type ATP synthase, alpha subunit (COG0056; EC 7.1.2.2): CTH_0358 (AVX29965.1, 500 aa)
  ATP + H2O + 4 H(+)(in) = ADP + phosphate + 5 H(+)(out)
- AtpD, FoF1-type ATP synthase, beta subunit (COG0055; EC 7.1.2.2): CTH_0360 (AVX29967.1, 469 aa)
  ATP + H2O + 4 H(+)(in) = ADP + phosphate + 5 H(+)(out)
- AtpG, FoF1-type ATP synthase, gamma subunit (COG0224; EC 7.1.2.2): CTH_0359 (AVX29966.1, 278 aa)
  ATP + H2O + 4 H(+)(in) = ADP + phosphate + 5 H(+)(out)
- AtpH, FoF1-type ATP synthase, delta subunit (COG0712; EC 7.1.2.2): CTH_0357 (AVX29964.1, 179 aa)
  ATP + H2O + 4 H(+)(in) = ADP + phosphate + 5 H(+)(out)
- AtpC, FoF1-type ATP synthase, epsilon subunit (COG0355; EC 7.1.2.2): CTH_0361 (AVX29968.1, 136 aa)
  ATP + H2O + 4 H(+)(in) = ADP + phosphate + 5 H(+)(out)
- AtpB, FoF1-type ATP synthase, membrane subunit a (COG0356; EC 7.1.2.2): CTH_0354 (AVX29961.1, 224 aa)
  ATP + H2O + 4 H(+)(in) = ADP + phosphate + 5 H(+)(out)
- AtpF, FoF1-type ATP synthase, membrane subunit b or b' (COG0711; EC 7.1.2.2): CTH_0356 (AVX29963.1, 162 aa)
  ATP + H2O + 4 H(+)(in) = ADP + phosphate + 5 H(+)(out)
- AtpE, FoF1-type ATP synthase, membrane subunit c/Archaeal/vacuolar-type H+-ATPase, subunit K (COG0636; EC 7.1.2.2): CTH_0355 (AVX29962.1, 76 aa)
  ATP + H2O + 4 H(+)(in) = ADP + phosphate + 5 H(+)(out)
- AtpZ, FoF1-type ATP synthase AtpZ/Atp1/AtpQ subunit, putative Ca2+/Mg2+ transporter (COG5336; EC 7.1.2.2): CTH_0352 (AVX29959.1, 75 aa)
  ATP + H2O + 4 H(+)(in) = ADP + phosphate + 5 H(+)(out)
Not found in this genome: AtpI (COG3312), Atp1 (COG5756), AtpR (COG5757)
